Pathway: Acarbose and validamycin biosynthesis - Paraglaciecola sp. T6c
KEGG pathway pat00525
Organism: Paraglaciecola sp. T6c (Prokaryotes > Bacteria > other Gammaproteobacteria > Paraglaciecola)
Derived from the reference map by orthology, which does not show that the pathway is active here.
Class: Metabolism > Biosynthesis of other secondary metabolites

## Reactions
D-Glucose 1-phosphate => dTDP-glucose. dTTP + D-Glucose 1-phosphate <=> Diphosphate + dTDP-glucose (R02328, EC 2.7.7.24). Catalysed by glucose-1-phosphate thymidylyltransferase: Patl_2131.
dTDP-glucose => dTDP-4-oxo-6-deoxy-D-glucose. dTDP-glucose <=> dTDP-4-oxo-6-deoxy-D-glucose + H2O (R06513, EC 4.2.1.46). Catalysed by dTDP-glucose 4,6-dehydratase: Patl_2132.
